One subsystem of EMBL GEMs Desulfovibrio litoralis DSM 11393, a genome-scale metabolic model of Desulfovibrio litoralis DSM 11393: 23 reactions and 11 genes.
The model file names no subsystems; reactions are grouped by the subsystem or pathway that their identifiers have in BiGG, VMH, KEGG or MetaCyc, so a group may be only a fragment of its pathway.

1. Calcium (Ca+2) transport out via proton antiport (periplasm)
   Calcium [cytosol] + H+ [periplasm] → H+ [cytosol] + Calcium [periplasm]
   Genes: WP_072696932.1

2. Chloride transport out via proton antiport (2:1) (periplasm)
   H+ [cytosol] + 2 Chloride [periplasm] → 2 Chloride [cytosol] + H+ [periplasm]

3. Copper transport in via permease (no H+)
   Cu2+ [periplasm] → Cu2+ [cytosol]
   Genes: WP_072696590.1

4. Magnesium (Mg+2) ABC transporter (ubtake, periplasm), EC 3.6.3.2
   ATP [cytosol] + H2O [cytosol] + Magnesium [periplasm] → ADP [cytosol] + H+ [cytosol] + Magnesium [cytosol] + Phosphate [cytosol]
   Genes: WP_072695785.1 or WP_072697242.1

5. Molybdate transport via ABC system (periplasm), EC 3.6.3.29
   ATP [cytosol] + H2O [cytosol] + Molybdate [periplasm] → ADP [cytosol] + H+ [cytosol] + Molybdate [cytosol] + Phosphate [cytosol]

6. Sodium transport out via proton antiport (cytoplasm to periplasm)
   Sodium [cytosol] + H+ [periplasm] → H+ [cytosol] + Sodium [periplasm]
   Genes: WP_072696932.1

7. Ammonia reversible transport (periplasm)
   Ammonium [periplasm] ⇌ Ammonium [cytosol]
   Genes: none (spontaneous)

8. Nickle (Ni+2) transport out via proton antiport (periplasm)
   Nickel [cytosol] + H+ [periplasm] → H+ [cytosol] + Nickel [periplasm]
   Genes: WP_072697439.1

9. O2 transport via diffusion (periplasm)
   O2 [periplasm] ⇌ O2 [cytosol]
   Genes: none (spontaneous)

10. Sulfate transport in via proton symport (periplasm to cytoplasm)
   H+ [periplasm] + Sulfate [periplasm] → H+ [cytosol] + Sulfate [cytosol]

11. Cadmium (Cd+2) transport out via proton antiport (periplasm)
   Cadmium [cytosol] + H+ [periplasm] → H+ [cytosol] + Cadmium [periplasm]
   Genes: WP_072697439.1

12. Cadmium (+2) transport in via permease (no H+)
   Cadmium [periplasm] → Cadmium [cytosol]
   Genes: WP_072696590.1

13. Cobalt (Co+2) transport out via proton antiport (periplasm)
   Co2+ [cytosol] + H+ [periplasm] → H+ [cytosol] + Co2+ [periplasm]
   Genes: WP_072697439.1

14. Cobalt transport in via permease (no H+)
   Co2+ [periplasm] → Co2+ [cytosol]
   Genes: WP_072696590.1

15. Iron (Fe+2) transport out via proton antiport (periplasm)
   Fe2+ [cytosol] + H+ [periplasm] → H+ [cytosol] + Fe2+ [periplasm]
   Genes: WP_072697439.1

16. Iron (+2) transport in via permease (no H+)
   Fe2+ [periplasm] → Fe2+ [cytosol]
   Genes: WP_072696590.1

17. Potassium transport in via proton symport (periplasm)
   H+ [periplasm] + Potassium [periplasm] → H+ [cytosol] + Potassium [cytosol]
   Genes: WP_072695458.1 or WP_084650564.1

18. Potassium transport out via proton antiport (periplasm)
   Potassium [cytosol] + H+ [periplasm] → H+ [cytosol] + Potassium [periplasm]
   Genes: WP_072696932.1 or WP_072697757.1

19. Manganese (Mn+2) transport out via proton antiport (periplasm)
   Mn2+ [cytosol] + H+ [periplasm] → H+ [cytosol] + Mn2+ [periplasm]
   Genes: WP_072697439.1

20. Manganese transport in via permease (no H+)
   Mn2+ [periplasm] → Mn2+ [cytosol]
   Genes: WP_072696590.1

21. Zinc (Zn+2) transport out via proton antiport (periplasm)
   Zinc [cytosol] + H+ [periplasm] → H+ [cytosol] + Zinc [periplasm]
   Genes: WP_072697439.1

22. Zinc transport in via permease (no H+)
   Zinc [periplasm] → Zinc [cytosol]
   Genes: WP_072696590.1

23. Zinc (Zn+2) transport via ABC system (periplasm), EC 3.6.3.5
   ATP [cytosol] + H2O [cytosol] + Zinc [periplasm] → ADP [cytosol] + H+ [cytosol] + Phosphate [cytosol] + Zinc [cytosol]
   Genes: WP_072695495.1 and WP_072697722.1 and WP_084650539.1

Genes: WP_072696932.1, WP_072697439.1, WP_072696590.1, WP_072695458.1, WP_084650564.1, WP_072697757.1, WP_072695785.1, WP_072697242.1, WP_072695495.1, WP_072697722.1, WP_084650539.1

Subsystem: Inorganic Ion Transport and Metabolism